Organism: Solimonas fluminis. Proteins placed by automatic annotation (unreviewed entries).

Sub-pathway: malonyl-CoA from acetyl-CoA
Step 1 of 1: biotin carboxylase (EC 6.3.4.14). Genes: accC (C3942_01580, A0A2S5TKV8)
  N(6)-biotinyl-L-lysyl-[protein] + hydrogencarbonate + ATP = N(6)-carboxybiotinyl-L-lysyl-[protein] + ADP + phosphate + H(+) [RHEA:13501]
Step 1 of 1: acetyl-CoA carboxytransferase (EC 2.1.3.15). Genes: accA (C3942_19355, A0A2S5TB83), accD (C3942_16480, A0A2S5TCC3)
  N(6)-carboxybiotinyl-L-lysyl-[protein] + acetyl-CoA = N(6)-biotinyl-L-lysyl-[protein] + malonyl-CoA [RHEA:54728]

Pathway: malonyl-CoA biosynthesis (lipid metabolism) in Solimonas fluminis.
